MapMan bin: Carbohydrate metabolism > nucleotide sugar biosynthesis > nucleotide rhamnose biosynthesis
Species: Setaria viridis
Database: MapMan bin assignment (PLAZA 5.0)
Identifier: 3.13.6
Parent bin: Carbohydrate metabolism > nucleotide sugar biosynthesis
Child terms with annotated genes: Carbohydrate metabolism > nucleotide sugar biosynthesis > nucleotide rhamnose biosynthesis > UDP-L-rhamnose synthase (RHM) (4); Carbohydrate metabolism > nucleotide sugar biosynthesis > nucleotide rhamnose biosynthesis > dTDP-rhamnose synthase (NRS-ER) (1)

Carbohydrate metabolism > nucleotide sugar biosynthesis > nucleotide rhamnose biosynthesis > UDP-L-rhamnose synthase (RHM) (4):
LOC117848468, LOC117838405, LOC117835855, LOC117847132

Carbohydrate metabolism > nucleotide sugar biosynthesis > nucleotide rhamnose biosynthesis > dTDP-rhamnose synthase (NRS-ER) (1):
LOC117866881
